One subsystem of EMBL GEMs Bosea vaviloviae Vaf18, a genome-scale metabolic model of Bosea vaviloviae Vaf18: 3 reactions and 3 genes.
The model file names no subsystems; reactions are grouped by the subsystem or pathway that their identifiers have in BiGG, VMH, KEGG or MetaCyc, so a group may be only a fragment of its pathway.

1. Beta-glucosidase, EC 3.2.1.74
   H2O + Cellobiose => 2 D-Glucose  (cytosol)
   Genes: WP_083269674.1

2. Alpha glucosidase, EC 3.2.1.20
   H2O + Maltose => 2 D-Glucose  (cytosol)
   Genes: WP_069689774.1

3. Alpha,alpha-trehalase, EC 3.2.1.28
   H2O + Trehalose => 2 D-Glucose  (extracellular space)
   Genes: WP_069691598.1

Genes: WP_083269674.1, WP_069689774.1, WP_069691598.1

Subsystem: Starch and sucrose metabolism